# Protein biosynthesis > translation elongation

Organism: Capsicum annuum
Source: MapMan bin assignment (PLAZA 5.0)

Protein biosynthesis > translation elongation > eEF1 aminoacyl-tRNA binding factor activity (26):
- CAN.G100.84
- CAN.G1025.2
- CAN.G1085.5
- CAN.G1125.5
- CAN.G1133.3
- CAN.G1157.8
- CAN.G12.2
- CAN.G177.18
- CAN.G177.19
- CAN.G224.9
- CAN.G283.9
- CAN.G309.12
- CAN.G386.4
- CAN.G386.5
- CAN.G48.7
- CAN.G5.32
- CAN.G524.1
- CAN.G546.6
- CAN.G546.7
- CAN.G560.4
- CAN.G589.2
- CAN.G637.58
- CAN.G760.9
- CAN.G818.4
- CAN.G928.4
- CAN.G928.5

Protein biosynthesis > translation elongation > eEF2 mRNA-translocation factor activity (10):
CAN.G128.150, CAN.G674.9, CAN.G1335.15, CAN.G675.7, CAN.G786.40, CAN.G474.25, CAN.G1422.7, CAN.G20.11, CAN.G191.4, CAN.G311.14

Protein biosynthesis > translation elongation > eEF5 poly-P/G elongation factor activity (13):
- CAN.G1014.11
- CAN.G148.20
- CAN.G1512.1
- CAN.G160.68
- CAN.G216.3
- CAN.G460.1
- CAN.G479.52
- CAN.G491.1
- CAN.G551.41
- CAN.G572.12
- CAN.G59.19
- CAN.G66.9
- CAN.G912.9

Identifier: 17.5
Parent bin: Protein biosynthesis
Child terms with annotated genes: Protein biosynthesis > translation elongation > eEF1 aminoacyl-tRNA binding factor activity (26); Protein biosynthesis > translation elongation > eEF2 mRNA-translocation factor activity (10); Protein biosynthesis > translation elongation > eEF5 poly-P/G elongation factor activity (13)
